Caffeine metabolism in Gibberella zeae (strain PH-1 / ATCC MYA-4620 / FGSC 9075 / NRRL 31084)
Subsystem of Path2Models BMID000000141470, a genome-scale metabolic model of Gibberella zeae (strain PH-1 / ATCC MYA-4620 / FGSC 9075 / NRRL 31084). It holds 6 reactions and 2 genes.
The model assigns no subsystems; reactions are grouped by the KEGG pathway of their KEGG reaction, so a group may be only a fragment of its pathway. Arrows are two-way because the pipeline did not curate directions.

1. 1-methylxanthine:oxygen oxidoreductase (MNXR57964_i), EC 1.17.3.2
   hydrogen peroxide + 1-methyluric acid <=> 1-methyl-7H-xanthine + H2O + dioxygen  (intracellular)
   Genes: FG01561_1

2. R07981 (MNXR60597_i), EC 1.7.3.3
   2 H2O + 1,3,7-trimethyluric acid + dioxygen <=> CO(2) + hydrogen peroxide + 3,6,8-Trimethylallantoin  (intracellular)
   Genes: FG04126_1

3. 3,7-dimethylxanthine:oxygen oxidoreductase (MNXR60596_i), EC 1.17.3.2
   H2O + dioxygen + theobromine <=> hydrogen peroxide + 3,7-dimethyluric acid  (intracellular)
   Genes: FG01561_1

4. 7-methylxanthine:oxygen oxidoreductase (MNXR17728_i), EC 1.17.3.2
   H2O + dioxygen + 7-methylxanthine <=> hydrogen peroxide + 7-methylurate  (intracellular)
   Genes: FG01561_1

5. 1,7-dimethylxanthine:oxygen oxidoreductase (MNXR60595_i), EC 1.17.3.2
   H2O + dioxygen + 1,7-dimethylxanthine <=> hydrogen peroxide + 1,7-dimethyluric acid  (intracellular)
   Genes: FG01561_1

6. R07945 (MNXR60582_i), EC 1.14.14.1
   1,7-dimethylxanthine <=> 1,7-dimethyluric acid  (intracellular)
   Genes: FG01561_1